Coenzyme A biosynthesis in Daejeonella rubra

Class: Cofactor biosynthesis. Proteins placed by automatic annotation (unreviewed entries).

Sub-pathway: CoA from (R)-pantothenate
Step 1 of 5: pantothenate kinase (EC 2.7.1.33). Genes: coaX (SAMN05421813_13814, A0A1G9YFQ3)
  (R)-pantothenate + ATP = (R)-4'-phosphopantothenate + ADP + H(+) [RHEA:16373]
Step 3 of 5: phosphopantothenoylcysteine decarboxylase (EC 4.1.1.36); phosphopantothenate--cysteine ligase (CTP) (EC 6.3.2.5). Genes: coaBC (SAMN05421813_1473, A0A1G9YWS5)
  N-[(R)-4-phosphopantothenoyl]-L-cysteine + H(+) = (R)-4'-phosphopantetheine + CO2 [RHEA:16793]
  (R)-4'-phosphopantothenate + L-cysteine + CTP = N-[(R)-4-phosphopantothenoyl]-L-cysteine + CMP + diphosphate + H(+) [RHEA:19397]
Step 4 of 5: pantetheine-phosphate adenylyltransferase (EC 2.7.7.3). Genes: coaD (SAMN05421813_1176, A0A1G9UME6)
  (R)-4'-phosphopantetheine + ATP + H(+) = 3'-dephospho-CoA + diphosphate [RHEA:19801]
Step 5 of 5: dephospho-CoA kinase (EC 2.7.1.24). Genes: coaE (SAMN05421813_10624, A0A1G9QG72)
  3'-dephospho-CoA + ATP = ADP + CoA + H(+) [RHEA:18245]
